A KEGG organism pathway
Organism: Paenarthrobacter sp. GOM3 (Prokaryotes > Bacteria > Actinomycetota > Paenarthrobacter)
Projected from a reference pathway through KEGG orthologs, so not all of it need apply to this organism.

Reactions
- L-Glutamate => L-Glutamyl 5-phosphate. ATP + L-Glutamate <=> ADP + L-Glutamyl 5-phosphate (R00239, EC 2.7.2.11). Catalysed by glutamate 5-kinase: proB (IRJ34_11875).
- L-Glutamyl 5-phosphate => L-Glutamate 5-semialdehyde. L-Glutamate 5-semialdehyde + Orthophosphate + NADP+ <=> L-Glutamyl 5-phosphate + NADPH + H+ (R03313, EC 1.2.1.41). Catalysed by glutamate-5-semialdehyde dehydrogenase: IRJ34_11870.

This pathway is Carbapenem biosynthesis - Paenarthrobacter sp. GOM3.
KEGG pathway pago00332
Class: Metabolism > Biosynthesis of other secondary metabolites
